Protein modification > phosphorylation > protein serine/threonine phosphatase superfamily
Arabidopsis thaliana, MapMan bin assignment (MapMan store resource 532)

Identifier: 18.4.25
Parent bin: Protein modification > phosphorylation
Child terms with annotated genes: Protein modification > phosphorylation > protein serine/threonine phosphatase superfamily > PPP Fe-Zn-dependent phosphatase families (51); Protein modification > phosphorylation > protein serine/threonine phosphatase superfamily > PPM/PP2C Mn/Mg-dependent phosphatase families (66)

Protein modification > phosphorylation > protein serine/threonine phosphatase superfamily > PPP Fe-Zn-dependent phosphatase families (51):
AT1G03960, AT1G13460, AT1G48120, AT1G54450, AT3G06670, AT3G21650, AT3G26020, AT3G54930, AT5G10900, AT5G17070, AT5G19680, AT5G25510, AT5G28850, AT5G28900, AT5G44090, AT5G49390, ATB BETA, ATB' ALPHA, ATB' BETA, ATB' DELTA, ATB' GAMMA, B ALPHA, BSL1, BSL2, BSL3,
BSU1, FASS, FYPP1, FYPP3, PP2A, PP2A-1, PP2A-2, PP2A-3, PP2A-4, PP2AA2, PP2AA3, PP5.2, PP7, PPX1, RCN1, SLP1, SLP2, TOPP1, TOPP2, TOPP3, TOPP4, TOPP5, TOPP6, TOPP7, TOPP8,
TOPP9

Protein modification > phosphorylation > protein serine/threonine phosphatase superfamily > PPM/PP2C Mn/Mg-dependent phosphatase families (66):
- ABI1 (Protein phosphatase 2C family protein)
- ABI2 (Protein phosphatase 2C family protein)
- AHG1 (Protein phosphatase 2C family protein)
- AT1G03590 (Protein phosphatase 2C family protein)
- AT1G07160 (Protein phosphatase 2C family protein)
- AT1G09160 (Protein phosphatase 2C family protein)
- AT1G16220 (Protein phosphatase 2C family protein)
- AT1G34750 (Protein phosphatase 2C family protein)
- AT1G43900 (Protein phosphatase 2C family protein)
- AT1G47380 (Protein phosphatase 2C family protein)
- AT1G48040 (Protein phosphatase 2C family protein)
- AT1G67820 (Protein phosphatase 2C family protein)
- AT1G68410 (Protein phosphatase 2C family protein)
- AT1G78200 (Protein phosphatase 2C family protein)
- AT1G79630 (Protein phosphatase 2C family protein)
- AT2G25070 (Protein phosphatase 2C family protein)
- AT2G30020 (Protein phosphatase 2C family protein)
- AT2G34740 (protein phosphatase 2C family protein)
- AT3G05640 (Protein phosphatase 2C family protein)
- AT3G12620 (Protein phosphatase 2C family protein)
- AT3G15260 (Protein phosphatase 2C family protein)
- AT3G16560 (Protein phosphatase 2C family protein)
- AT3G16800 (Protein phosphatase 2C family protein)
- AT3G17090 (Protein phosphatase 2C family protein)
- AT3G17250 (Protein phosphatase 2C family protein)
- AT3G51370 (Protein phosphatase 2C family protein)
- AT3G51470 (Protein phosphatase 2C family protein)
- AT3G55050 (Protein phosphatase 2C family protein)
- AT3G62260 (Protein phosphatase 2C family protein)
- AT3G63320 (Protein phosphatase 2C family protein)
- AT3G63340 (kinase superfamily protein)
- AT4G08260 (Protein phosphatase 2C family protein)
- AT4G28400 (Protein phosphatase 2C family protein)
- AT4G31860 (Protein phosphatase 2C family protein)
- AT4G32950 (Protein phosphatase 2C family protein)
- AT4G33920 (Protein phosphatase 2C family protein)
- AT4G38520 (Protein phosphatase 2C family protein)
- AT5G01700 (Protein phosphatase 2C family protein)
- AT5G02760 (Protein phosphatase 2C family protein)
- AT5G06750 (Protein phosphatase 2C family protein)
- AT5G10740 (Protein phosphatase 2C family protein)
- AT5G24940 (Protein phosphatase 2C family protein)
- AT5G26010 (Protein phosphatase 2C family protein)
- AT5G27930 (Protein phosphatase 2C family protein)
- AT5G53140 (Protein phosphatase 2C family protein)
- AT5G66080 (Protein phosphatase 2C family protein)
- DBP1 (DNA-binding protein phosphatase 1)
- HAB1 (HYPERSENSITIVE TO ABA1)
- HAB2 (homology to ABI2)
- HAI1 (PP2C protein (Clade A protein phosphatases type 2C))
- HAI2 (highly ABA-induced PP2C protein 2)
- HAI3 (highly ABA-induced PP2C protein 3)
- PAPP2C (phytochrome-associated protein phosphatase type 2C)
- PIA1
- PLL1 (poltergeist like 1)
- PLL2 (pol-like 2)
- PLL3 (pol-like 3)
- PLL4 (poltergeist like 4)
- PLL5 (pol-like 5)
- POL (Protein phosphatase 2C family protein)
- PP2C5 (phosphatase 2C5)
- PP2C52 (Protein phosphatase 2C family protein)
- PP2C74 (Protein phosphatase 2C family protein)
- PP2CA (protein phosphatase 2CA)
- PP2CG1 (Protein phosphatase 2C family protein)
- WIN2 (HOPW1-1-interacting 2)
